16bestgem Desmarestia herbacea MALE: mannitol cycle
Organism: Desmarestia herbacea
3 reactions and 6 genes.

1. D-Mannitol:NAD+ 2-oxidoreductase (MANNITOL-2-DEHYDROGENASE-RXN)
   NAD+ + D-mannitol -> keto-D-fructose + NADH + H+  (cytosol)
   Genes: (D_herbacea_M_contig154_3102_1) or (D_herbacea_M_contig571_12930_1)

2. RXN-14515
   keto-D-fructose -> β-D-fructofuranose  (cytosol)

3. ATP:D-fructose 6-phosphotransferase (FRUCTOKINASE-RXN)
   β-D-fructofuranose + ATP -> H+ + β-D-fructofuranose 6-phosphate + ADP  (cytosol)
   Genes: (D_herbacea_M_contig91_15819_1) or (D_herbacea_M_contig64_13695_1) or (D_herbacea_M_contig170_3880_1) or (D_herbacea_M_contig38_9712_1)

Genes: D_herbacea_M_contig91_15819_1, D_herbacea_M_contig64_13695_1, D_herbacea_M_contig170_3880_1, D_herbacea_M_contig38_9712_1, D_herbacea_M_contig154_3102_1, D_herbacea_M_contig571_12930_1